Chorismate biosynthesis in Falsiruegeria mediterranea M17

Class: Metabolic intermediate biosynthesis. Proteins placed by automatic annotation (unreviewed entries).

Sub-pathway: chorismate from D-erythrose 4-phosphate and phosphoenolpyruvate
Step 2 of 7: 3-dehydroquinate synthase (EC 4.2.3.4). Genes: aroB (TRM7615_03242, A0A2R8CBC4)
  7-phospho-2-dehydro-3-deoxy-D-arabino-heptonate = 3-dehydroquinate + phosphate [RHEA:21968]
Step 3 of 7: 3-dehydroquinate dehydratase (EC 4.2.1.10). Genes: yqhS (TRM7615_02333, A0A2R8C8T2)
  3-dehydroquinate = 3-dehydroshikimate + H2O [RHEA:21096]
Step 4 of 7: shikimate dehydrogenase (NADP(+)) (EC 1.1.1.25). Genes: aroE (TRM7615_00491, A0A2R8C3M7)
  shikimate + NADP(+) = 3-dehydroshikimate + NADPH + H(+) [RHEA:17737]
Step 5 of 7: shikimate kinase (EC 2.7.1.71). Genes: aroK_1 (TRM7615_00631, A0A2R8C3Z5), aroK_2 (TRM7615_03241, A0A2R8CB88)
  shikimate + ATP = 3-phosphoshikimate + ADP + H(+) [RHEA:13121]
Step 6 of 7: 3-phosphoshikimate 1-carboxyvinyltransferase (EC 2.5.1.19). Genes: aroA (TRM7615_02698, A0A2R8C9U9)
  3-phosphoshikimate + phosphoenolpyruvate = 5-O-(1-carboxyvinyl)-3-phosphoshikimate + phosphate [RHEA:21256]
Step 7 of 7: chorismate synthase (EC 4.2.3.5). Genes: aroC (TRM7615_00414, A0A2R8C3F3)
  5-O-(1-carboxyvinyl)-3-phosphoshikimate = chorismate + phosphate [RHEA:21020]
